Disease: Hodgkin's lymphoma
Species: Mus musculus
Database: Rat Genome Database disease ontology annotations
Description: A lymphoma that is marked by the presence of a type of cell called the Reed-Sternberg cell.
Identifier: DOID:8567
Synonyms: CHL; HL; Hodgkin's disease; Hodgkin's sarcoma; Hodgkin disease; Hodgkin lymphoma
Parent terms: is a lymphoma
Evidence codes: ISO sequence orthology

Genes annotated directly (30):
- Ptpn1 (protein tyrosine phosphatase, non-receptor type 1): ISO from CTD PMID:24531327
- Tnfrsf8 (tumor necrosis factor receptor superfamily, member 8): ISO from CTD PMID:10908157
- Ifna2 (interferon alpha 2): ISO from CTD PMID:16170182
- Tnfsf8 (tumor necrosis factor (ligand) superfamily, member 8): ISO from CTD PMID:10908157
- Met (met proto-oncogene, receptor tyrosine kinase): ISO from ClinVar PMID:14559814
- Icam1 (intercellular adhesion molecule 1): ISO from CTD PMID:7621881; ISO PMID:7686390
- Junb (jun B proto-oncogene, AP-1 transcription factor subunit): ISO PMID:12145210
- Cd68 (CD68 antigen): severity, ISO PMID:21071500; ISO PMID:23045593
- Klhdc8b (kelch domain containing 8B): ISO from CTD; ISO from ClinVar PMID:28492532 | susceptibility, ISO from OMIM
- Itk (IL2 inducible T cell kinase): ISO from ClinVar
- Pvt1 (Pvt1 oncogene): ISO from CTD PMID:21037568
- Rel (Rel proto-oncogene, NFKB subunit): ISO from CTD PMID:21037568
- Csf3 (colony stimulating factor 3 (granulocyte)): ISO from CTD PMID:17562247
- Mthfd2 (methylenetetrahydrofolate dehydrogenase (NAD+ dependent), methenyltetrahydrofolate cyclohydrolase): ISO from CTD PMID:24688052
- Cd40lg (CD40 ligand): ISO from CTD PMID:7621881
- Il10 (interleukin 10): treatment, ISO PMID:21466366
- Pramex1 (PRAME like, X-linked 1): severity, ISO PMID:26044287
- Gstp1 (glutathione S-transferase, pi 1): ISO from CTD PMID:11406608
- Gstt1 (glutathione S-transferase, theta 1): disease progression, ISO PMID:21916526
- Nfkbia (nuclear factor of kappa light polypeptide gene enhancer in B cells inhibitor, alpha): ISO PMID:10340377; ISO PMID:10556199; ISO from CTD PMID:19223558
- Sdc1 (syndecan 1): ISO PMID:9746758
- Cflar (CASP8 and FADD-like apoptosis regulator): ISO from CTD PMID:17659339
- Cd40 (CD40 antigen): ISO from CTD PMID:7621881
- Gstm1 (glutathione S-transferase, mu 1): disease progression, ISO PMID:21916526
- Il6 (interleukin 6): ISO PMID:19573080 | treatment, ISO PMID:21466366
- Ugt1a1 (UDP glucuronosyltransferase 1 family, polypeptide A1): ISO from CTD PMID:18768784
- Mapk1 (mitogen-activated protein kinase 1): ISO from CTD PMID:7545087
- Fgfr4 (fibroblast growth factor receptor 4): ISO from ClinVar PMID:25741868
- Jun (Jun proto-oncogene, AP-1 transcription factor subunit): ISO PMID:12145210
- Gata3 (GATA binding protein 3): ISO from CTD PMID:21037568
